L-histidine degradation into L-glutamate in Pseudoxanthomonas suwonensis 11-1

Class: Amino-acid degradation. Proteins placed by automatic annotation (unreviewed entries).

Sub-pathway: N-formimidoyl-L-glutamate from L-histidine
Step 2 of 3: urocanate hydratase (EC 4.2.1.49). Genes: hutU (Psesu_1929, E6WU47)
  4-imidazolone-5-propanoate = trans-urocanate + H2O [RHEA:13101]
Step 3 of 3: imidazolonepropionase (EC 3.5.2.7). Genes: hutI (Psesu_2247, E6WV82)
  4-imidazolone-5-propanoate + H2O = N-formimidoyl-L-glutamate [RHEA:23660]
